Organism: Brassica rapa
Source: MapMan bin assignment (PLAZA 5.0)

Genes assigned to this bin (3):
- BraA03t12851Z
- BraA05t22612Z
- BraA10t45116Z

MapMan bin: Protein translocation > mitochondrion > outer mitochondrion membrane SAM insertion system > component SAM/Tob55
Identifier: 23.2.2.1
Parent bin: Protein translocation > mitochondrion > outer mitochondrion membrane SAM insertion system
